Folate metabolism in Bacteroides uniformis ERR2230138
Subsystem of AGORA2 Bacteroides uniformis ERR2230138, a genome-scale metabolic model of Bacteroides uniformis ERR2230138, version 2.01. It holds 25 reactions and 22 genes.

1. 4-amino-4-deoxychorismate synthase, EC 2.6.1.85
   chorismate + L-glutamine -> 4-amino-4-deoxychorismate + L-glutamate  (cytosol)
   Genes: ERR2230138.contigs.RAST.CDS.815 or ERR2230138.contigs.RAST.CDS.815 or ERR2230138.contigs.RAST.CDS.519

2. 4-aminobenzoate synthase, EC 4.1.3.38
   4-amino-4-deoxychorismate -> 4-Aminobenzoate + H+ + Pyruvate  (cytosol)
   Genes: ERR2230138.contigs.RAST.CDS.520

3. dihydropteroate synthase, EC 2.5.1.15
   2-Amino-4-hydroxy-6-hydroxymethyl-7,8-dihydropteridine + 4-Aminobenzoate -> Dihydropteroate + H2O  (cytosol)
   Genes: ERR2230138.contigs.RAST.CDS.3761

4. dihydrofolate synthase, EC 6.3.2.12
   ATP + Dihydropteroate + L-glutamate -> ADP + 7,8-Dihydrofolate + H+ + phosphate  (cytosol)
   Genes: ERR2230138.contigs.RAST.CDS.1012 and ERR2230138.contigs.RAST.CDS.1012

5. dihydrofolate reductase, EC 1.5.1.3
   7,8-Dihydrofolate + NADP+ <-> Folate + NADPH  (cytosol)
   Genes: ERR2230138.contigs.RAST.CDS.1117 or ERR2230138.contigs.RAST.CDS.3276

6. Dihydrofolate Reductase, EC 1.5.1.3
   7,8-Dihydrofolate + H+ + NADPH <-> NADP+ + 5,6,7,8-Tetrahydrofolate  (cytosol)
   Genes: ERR2230138.contigs.RAST.CDS.1117 or ERR2230138.contigs.RAST.CDS.3276

7. TetrahydrofolateL-glutamate gamma-ligase (ADP-forming), EC 6.3.2.17
   ATP + L-glutamate + 5,6,7,8-Tetrahydrofolate -> ADP + H+ + phosphate + Tetrahydrofolyl-[Glu](2)  (cytosol)
   Genes: ERR2230138.contigs.RAST.CDS.1012 and ERR2230138.contigs.RAST.CDS.1012

8. Formate-Tetrahydrofolate Ligase, EC 6.3.2.17
   ATP + Formate + 5,6,7,8-Tetrahydrofolate -> 10-Formyltetrahydrofolate + ADP + phosphate  (cytosol)
   Genes: ERR2230138.contigs.RAST.CDS.2563

9. Folylpolyglutamate Synthetase (10Fthf), EC 6.3.2.17
   10-Formyltetrahydrofolate + ATP + 4 L-glutamate -> 10-formyltetrahydrofolate-[Glu](5) + ADP + 3 H2O + H+ + phosphate  (cytosol)
   Genes: ERR2230138.contigs.RAST.CDS.1012 and ERR2230138.contigs.RAST.CDS.1012

10. formyltetrahydrofolate deformylase, EC 3.5.1.10
   10-Formyltetrahydrofolate + H2O -> Formate + H+ + 5,6,7,8-Tetrahydrofolate  (cytosol)
   Genes: ERR2230138.contigs.RAST.CDS.988

11. Glutamate formiminotransferase (EC 2.1.2.5) @ Glutamate formyltransferase
   5-Formiminotetrahydrofolate + L-glutamate <-> N-Formimidoyl-L-glutamate + H+ + 5,6,7,8-Tetrahydrofolate  (cytosol)
   Genes: ERR2230138.contigs.RAST.CDS.1278

12. Methenyltetrahydrofolate Cyclohydrolase, EC 3.5.4.9
   H2O + 5,10-Methenyltetrahydrofolate <-> 10-Formyltetrahydrofolate + H+  (cytosol)
   Genes: ERR2230138.contigs.RAST.CDS.2563 or (ERR2230138.contigs.RAST.CDS.1690 and ERR2230138.contigs.RAST.CDS.1690)

13. dihydropteroate synthase, EC 2.5.1.15
   2-Amino-4-hydroxy-6-hydroxymethyl-7,8-dihydropteridine diphosphate + 4-Aminobenzoate -> Dihydropteroate + Diphosphate  (cytosol)
   Genes: ERR2230138.contigs.RAST.CDS.3761

14. alkaline phosphatase (Dihydroneopterin), EC 3.1.3.1
   7,8-dihydroneopterin 3-triphosphate(4-) + 3 H2O -> Dihydroneopterin + 2 H+ + 3 phosphate  (cytosol)
   Genes: ERR2230138.contigs.RAST.CDS.3772 or ERR2230138.contigs.RAST.CDS.1349 or ERR2230138.contigs.RAST.CDS.3075

15. dihydroneopterin aldolase, EC 4.1.2.25
   Dihydroneopterin -> 2-Amino-4-hydroxy-6-hydroxymethyl-7,8-dihydropteridine + glycolaldehyde  (cytosol)
   Genes: ERR2230138.contigs.RAST.CDS.1417

16. 2-amino-4-hydroxy-6-hydroxymethyldihydropteridine diphosphokinase, EC 2.7.6.3
   2-Amino-4-hydroxy-6-hydroxymethyl-7,8-dihydropteridine + ATP -> 2-Amino-4-hydroxy-6-hydroxymethyl-7,8-dihydropteridine diphosphate + AMP + H+  (cytosol)
   Genes: ERR2230138.contigs.RAST.CDS.358 or ERR2230138.contigs.RAST.CDS.2571

17. Meso-diaminopimelate D-dehydrogenase, EC 1.4.1.16
   meso-2,6-Diaminoheptanedioate + H2O + NADP+ <-> H+ + L-2-Amino-6-oxopimelate + NADPH + Ammonium  (cytosol)
   Genes: ERR2230138.contigs.RAST.CDS.3153

18. Formiminotetrahydrofolate Cyclodeaminase (Ec 4.3.1.4), EC 3.2.1.18
   5-Formiminotetrahydrofolate + 2 H+ <-> 5,10-Methenyltetrahydrofolate + Ammonium  (cytosol)
   Genes: ERR2230138.contigs.RAST.CDS.1276

19. Methylenetetrahydrofolate Dehydrogenase (NADP), EC 1.5.1.5
   5,10-Methylenetetrahydrofolate + NADP+ <-> 5,10-Methenyltetrahydrofolate + NADPH  (cytosol)
   Genes: ERR2230138.contigs.RAST.CDS.1690 and ERR2230138.contigs.RAST.CDS.1690

20. 5-Formethyltetrahydrofolate Cyclo-Ligase, EC 6.3.3.2
   5-formyltetrahydrofolate(2-) + ATP -> ADP + 5,10-Methenyltetrahydrofolate + phosphate  (cytosol)
   Genes: ERR2230138.contigs.RAST.CDS.4252

21. methylenetetrahydrofolate reductase NADPH2, EC 1.5.1.20
   5-Methyltetrahydrofolate + NADP+ <-> 2 H+ + 5,10-Methylenetetrahydrofolate + NADPH  (cytosol)
   Genes: ERR2230138.contigs.RAST.CDS.1193

22. GTP 7, 8-8, 9-Dihydrolase, EC 3.5.4.16
   GTP + H2O -> Formamidopyrimidine nucleoside triphosphate  (cytosol)
   Genes: ERR2230138.contigs.RAST.CDS.960

23. Formamidopyrimidine Nucleoside Triphosphate 7, 8-8, 9-Dihydrolase, EC 3.5.4.16
   Formamidopyrimidine nucleoside triphosphate + H2O -> 2,5-Diaminopyrimidine nucleoside triphosphate + Formate + H+  (cytosol)
   Genes: ERR2230138.contigs.RAST.CDS.960

24. GTP 7, 8-8, 9-Dihydrolase, EC 3.5.4.16
   2,5-Diaminopyrimidine nucleoside triphosphate -> 2,5-Diamino-6-(5-triphosphoryl-3,4-trihydroxy-2-oxopentyl)- amino-4-oxopyrimidine  (cytosol)
   Genes: ERR2230138.contigs.RAST.CDS.960

25. 2-Amino-4-Hydroxy-6- (Erythro-1, 2, 3-Trihydroxypropyl) Dihydropteridine Triphosphate 7, 8-8, 9-Dihydrolase, EC 3.5.4.16
   7,8-dihydroneopterin 3-triphosphate(4-) + H2O -> 2,5-Diamino-6-(5-triphosphoryl-3,4-trihydroxy-2-oxopentyl)- amino-4-oxopyrimidine  (cytosol)
   Genes: ERR2230138.contigs.RAST.CDS.960